Coenzyme A biosynthesis in Archaeoglobus veneficus SNP6

Class: Cofactor biosynthesis. Proteins placed by automatic annotation (unreviewed entries).

Sub-pathway: CoA from (R)-pantothenate
Step 3 of 5: phosphopantothenoylcysteine decarboxylase (EC 4.1.1.36); phosphopantothenate--cysteine ligase (CTP) (EC 6.3.2.5). Genes: coaBC (Arcve_1078, F2KT58)
  N-[(R)-4-phosphopantothenoyl]-L-cysteine + H(+) = (R)-4'-phosphopantetheine + CO2 [RHEA:16793]
  (R)-4'-phosphopantothenate + L-cysteine + CTP = N-[(R)-4-phosphopantothenoyl]-L-cysteine + CMP + diphosphate + H(+) [RHEA:19397]
Step 4 of 5: pantetheine-phosphate adenylyltransferase (EC 2.7.7.3). Genes: coaD (Arcve_1894, F2KRF3)
  (R)-4'-phosphopantetheine + ATP + H(+) = 3'-dephospho-CoA + diphosphate [RHEA:19801]

Not placed at a step:
Member: aspartate 1-decarboxylase (EC 4.1.1.11). Genes: mfnA (Arcve_0276, F2KP03)
  L-aspartate + H(+) = beta-alanine + CO2 [RHEA:19497]
Member: 4-phosphopantoate--beta-alanine ligase (EC 6.3.2.36). Genes: Arcve_1265 (F2KMZ6)
  (R)-4-phosphopantoate + beta-alanine + ATP = (R)-4'-phosphopantothenate + AMP + diphosphate + H(+) [RHEA:27930]
Member: pantoate kinase (EC 2.7.1.169). Genes: Arcve_1079 (F2KT59)
  (R)-pantoate + ATP = (R)-4-phosphopantoate + ADP + H(+) [RHEA:28246]
Member: GTP-dependent dephospho-CoA kinase (EC 2.7.1.237). Genes: Arcve_0850 (F2KS23)
  3'-dephospho-CoA + GTP = GDP + CoA + H(+) [RHEA:61156]
Member: 2-dehydropantoate 2-reductase (EC 1.1.1.169). Genes: Arcve_1481 (F2KP80)
  (R)-pantoate + NAD(+) = 2-dehydropantoate + NADH + H(+) [RHEA:61292]
  (R)-pantoate + NADP(+) = 2-dehydropantoate + NADPH + H(+) [RHEA:16233]
